Target: Lag3
Organism: Rattus norvegicus (translated from human by orthology)
Identifier: Q5BK54
Protein name: Lymphocyte activation gene 3 protein

Regulation collected from pathway and interaction resources:
- A0A023IKG5 acts on Lag3 [ICELLNET; PMID 22437870, 26927206]
- A0A023ILS4 acts on Lag3 [ICELLNET; PMID 22437870, 26927206]
- A0A8I5ZQ79 acts on Lag3 [ICELLNET; PMID 22437870, 26927206]
- A0A8I6G527 acts on Lag3 [ICELLNET; PMID 22437870, 26927206]
- RT1-Ha acts on Lag3 [ICELLNET; PMID 22437870, 26927206]
- Clec4g acts on Lag3 [ICELLNET, connectomeDB2020; PMID 24769443]
- Fgl1 (Fibrinogen-like protein 1) acts on Lag3 [CellPhoneDB, ICELLNET, connectomeDB2020; PMID 30580966]
- Lgals3 acts on Lag3 [ICELLNET, connectomeDB2020; PMID 25691328]
- Snca (Alpha-synuclein) acts on Lag3 [connectomeDB2020; PMID 27708076]
- A0A0G2JSI8 regulates transcription of Lag3 [HTRIdb; PMID 20610535]